A KEGG organism pathway
Organism: Chlamydia muridarum Nigg (Prokaryotes > Bacteria > Chlamydiota > Chlamydia)
Projected from a reference pathway through KEGG orthologs, so not all of it need apply to this organism.

Reaction sequence 1
1) D-Fructose 6-phosphate => D-Glucosamine 6-phosphate. L-Glutamine + D-Fructose 6-phosphate <=> L-Glutamate + D-Glucosamine 6-phosphate (R00768, EC 2.6.1.16). Catalysed by glutamine---fructose-6-phosphate transaminase (isomerizing): glmS (TC_0203).
2) D-Glucosamine 6-phosphate <=> alpha-D-Glucosamine 1-phosphate. alpha-D-Glucosamine 1-phosphate <=> D-Glucosamine 6-phosphate (R02060, EC 5.4.2.10). Catalysed by phosphoglucosamine mutase: TC_0202.
3) alpha-D-Glucosamine 1-phosphate => N-Acetyl-alpha-D-glucosamine 1-phosphate. Acetyl-CoA + alpha-D-Glucosamine 1-phosphate <=> CoA + N-Acetyl-alpha-D-glucosamine 1-phosphate (R05332, EC 2.3.1.157). Catalysed by bifunctional UDP-N-acetylglucosamine pyrophosphorylase / glucosamine-1-phosphate N-acetyltransferase: TC_0918.
4) N-Acetyl-alpha-D-glucosamine 1-phosphate => UDP-N-acetyl-alpha-D-glucosamine. UTP + N-Acetyl-alpha-D-glucosamine 1-phosphate <=> Diphosphate + UDP-N-acetyl-alpha-D-glucosamine (R00416, EC 2.7.7.23). Catalysed by UDP-N-acetylglucosamine/UDP-N-acetylgalactosamine diphosphorylase: TC_0088; bifunctional UDP-N-acetylglucosamine pyrophosphorylase / glucosamine-1-phosphate N-acetyltransferase: TC_0918.
5) UDP-N-acetyl-alpha-D-glucosamine => UDP-N-acetyl-3-(1-carboxyvinyl)-D-glucosamine. Phosphoenolpyruvate + UDP-N-acetyl-alpha-D-glucosamine <=> UDP-N-acetyl-3-(1-carboxyvinyl)-D-glucosamine + Orthophosphate (R00660, EC 2.5.1.7). Catalysed by UDP-N-acetylglucosamine 1-carboxyvinyltransferase: murA (TC_0740).
6) UDP-N-acetyl-3-(1-carboxyvinyl)-D-glucosamine => UDP-N-acetylmuramate. UDP-N-acetylmuramate + NAD+ <=> UDP-N-acetyl-3-(1-carboxyvinyl)-D-glucosamine + NADH + H+ (R03191, EC 1.3.1.98). Catalysed by UDP-N-acetylmuramate dehydrogenase: murB (TC_0218). Alternatively: UDP-N-acetylmuramate + NADP+ <=> UDP-N-acetyl-3-(1-carboxyvinyl)-D-glucosamine + NADPH + H+ (R03192, EC 1.3.1.98). Catalysed by UDP-N-acetylmuramate dehydrogenase: murB.

Further reactions
  N-Acetyl-alpha-D-galactosamine 1-phosphate <=> UDP-N-acetyl-D-galactosamine. UTP + N-Acetyl-alpha-D-galactosamine 1-phosphate <=> Diphosphate + UDP-N-acetyl-D-galactosamine (R10183, EC 2.7.7.83). Catalysed by UDP-N-acetylglucosamine/UDP-N-acetylgalactosamine diphosphorylase: TC_0088.
  D-Mannose 6-phosphate <=> D-Mannose 1-phosphate (R01818, EC 5.4.2.8). Catalysed by phosphomannomutase: TC_0568.
  alpha-D-Glucose 6-phosphate <=> beta-D-Fructose 6-phosphate (R02740, EC 5.3.1.9). Catalysed by glucose-6-phosphate isomerase: pgi (TC_0657).
  alpha-D-Glucose 6-phosphate <=> D-Fructose 6-phosphate (R13199, EC 5.3.1.9). Catalysed by glucose-6-phosphate isomerase: pgi.
  D-Glucose 1-phosphate <=> ADP-glucose. ATP + D-Glucose 1-phosphate <=> Diphosphate + ADP-glucose (R00948, EC 2.7.7.27). Catalysed by glucose-1-phosphate adenylyltransferase: glgC (TC_0776).

This pathway is Amino sugar and nucleotide sugar metabolism - Chlamydia muridarum Nigg.
KEGG pathway cmu00520
Class: Metabolism > Glycan biosynthesis and metabolism

Modules complete in this genome
  UDP-GlcNAc biosynthesis, prokaryotes, Fru-6P => UDP-GlcNAc (M00909)
  UDP-MurNAc biosynthesis, Fru-6P => UDP-MurNAc (M00995)
